Organism: Solanum tuberosum
Source: MapMan bin assignment (PLAZA 5.0)

Component ELP1 (1):
LOC102604163

Component ELP2 (1):
LOC102581960

Component ELP3 (1):
- LOC102595777 (elongator complex protein 3)

Component ELP4 (1):
- LOC102596336 (elongator complex protein 4)

Component ELP5 (1):
- LOC102590457 (elongator complex protein 5)

Component ELP6 (1):
- LOC102599352 (elongator complex protein 6)

Associated regulatory component DRL1 (1):
- LOC102587937 (protein KTI12 homolog)

MapMan bin: RNA biosynthesis > RNA polymerase II-dependent transcription > transcription elongation > ELONGATOR transcription elongation complex
Identifier: 15.3.5.2
Parent bin: RNA biosynthesis > RNA polymerase II-dependent transcription > transcription elongation
Child terms with annotated genes: RNA biosynthesis > RNA polymerase II-dependent transcription > transcription elongation > ELONGATOR transcription elongation complex > component ELP1 (1); RNA biosynthesis > RNA polymerase II-dependent transcription > transcription elongation > ELONGATOR transcription elongation complex > component ELP2 (1); RNA biosynthesis > RNA polymerase II-dependent transcription > transcription elongation > ELONGATOR transcription elongation complex > component ELP3 (1); RNA biosynthesis > RNA polymerase II-dependent transcription > transcription elongation > ELONGATOR transcription elongation complex > component ELP4 (1); RNA biosynthesis > RNA polymerase II-dependent transcription > transcription elongation > ELONGATOR transcription elongation complex > component ELP5 (1); RNA biosynthesis > RNA polymerase II-dependent transcription > transcription elongation > ELONGATOR transcription elongation complex > component ELP6 (1); RNA biosynthesis > RNA polymerase II-dependent transcription > transcription elongation > ELONGATOR transcription elongation complex > associated regulatory component DRL1 (1)
